# Glutathione metabolism - Ostrinia nubilalis (European corn borer)
KEGG pathway onu00480
Organism: Ostrinia nubilalis (European corn borer) (Eukaryotes > Animals > Insects > Lepidoptera)
The steps and any description are KEGG's general ones. This genome's genes are matched to them by orthology.
Class: Metabolism > Metabolism of other amino acids

Glutathione biosynthesis, glutamate => glutathione (module M00118, complete in this genome)
(1) L-Glutamate => gamma-L-Glutamyl-L-cysteine. ATP + L-Glutamate + L-Cysteine <=> ADP + Orthophosphate + gamma-L-Glutamyl-L-cysteine (R00894, EC 6.3.2.2). Catalysed by glutamate---cysteine ligase catalytic subunit: Gclc (135083035); glutamate---cysteine ligase regulatory subunit: Gclm (135082682).
(2) gamma-L-Glutamyl-L-cysteine => Glutathione. ATP + gamma-L-Glutamyl-L-cysteine + Glycine <=> ADP + Orthophosphate + Glutathione (R00497, EC 6.3.2.3). Catalysed by glutathione synthase: 135082803.

Further reactions
  gamma-L-Glutamyl-L-cysteine => L-Cysteine + 5-Oxoproline. gamma-L-Glutamyl-L-cysteine <=> 5-Oxoproline + L-Cysteine (R02743, EC 4.3.2.9). Catalysed by gamma-glutamylcyclotransferase: 135073079, 135076053.
  5-Oxoproline => L-Glutamate. ATP + 5-Oxoproline + 2 H2O <=> ADP + Orthophosphate + L-Glutamate (R00251, EC 3.5.2.9). Catalysed by 5-oxoprolinase (ATP-hydrolysing): 135082871.
  Glutathione => Cys-Gly + L-Glutamate. Glutathione + H2O <=> Cys-Gly + L-Glutamate (R00494, EC 3.4.19.13). Catalysed by gamma-glutamyltranspeptidase / glutathione hydrolase / leukotriene-C4 hydrolase: 135075235, 135075785.
  Cys-Gly => Glycine + L-Cysteine. Cys-Gly + H2O <=> L-Cysteine + Glycine (R00899, EC 3.4.11.1, 3.4.11.2). Catalysed by leucyl aminopeptidase: 135074877, Dip-B (135085462); aminopeptidase N: 135074015, superdeath (135074016), 135074017, 135074018, 135074021, 135074024, 135074025, Apn2 (135074028), 135074031, 135083938; cytosol aminopeptidase: 135076002, S-Lap (135087105).
  Glutathione + L-Amino acid => (5-L-Glutamyl)-L-amino acid + Cys-Gly. Glutathione + L-Amino acid <=> Cys-Gly + (5-L-Glutamyl)-L-amino acid (R01262, EC 2.3.2.2). Catalysed by gamma-glutamyltranspeptidase / glutathione hydrolase / leukotriene-C4 hydrolase: 135075235, 135075785.
  (5-L-Glutamyl)-L-amino acid <=> 5-Oxoproline + L-Amino acid (R03749, EC 4.3.2.9). Catalysed by gamma-glutamylcyclotransferase: 135073079, 135076053.
  Glutathione => Glutathione disulfide. Insulin + 2 Glutathione <=> Reduced insulin + Glutathione disulfide (R02824, EC 1.8.4.2). Catalysed by protein-disulfide reductase (glutathione): 135081765.
  RX + Glutathione => R-S-Glutathione. RX + Glutathione <=> Halide + R-S-Glutathione (R03522, EC 2.5.1.18). Catalysed by glutathione S-transferase: 135072041, GSTt1 (135075299), 135075899, GSTd3 (135076774), GSTd2 (135076775), GSTd1 (135076854), gfzf (135076969), 135077622, GSTe6 (135079279), 135079615, 135079800, 135079859, 135081618, 135081619, 135081891, GSTe2 (135083688), GSTo3 (135086028), 135088601, 135088602, 135088603; prostaglandin-H2 D-isomerase / glutathione transferase: 135076475, 135076656, 135076805, 135076806, GstS1 (135079018), 135079019.
  R-S-Glutathione => R-S-Cysteinylglycine + L-Glutamate. R-S-Glutathione + H2O <=> R-S-Cysteinylglycine + L-Glutamate (R03916, EC 2.3.2.2). Catalysed by gamma-glutamyltranspeptidase / glutathione hydrolase / leukotriene-C4 hydrolase: 135075235, 135075785.
  R-S-Cysteinylglycine => S-Substituted L-cysteine + Glycine. R-S-Cysteinylglycine + H2O <=> S-Substituted L-cysteine + Glycine (R04951, EC 3.4.11.1, 3.4.11.2). Catalysed by leucyl aminopeptidase: 135074877, Dip-B; aminopeptidase N: 135074015, superdeath, 135074017, 135074018, 135074021, 135074024, 135074025, Apn2, 135074031, 135083938; cytosol aminopeptidase: 135076002, S-Lap.
  Glutathione => Glutathione disulfide. Protein dithiol + Glutathione disulfide <=> Protein disulfide + 2 Glutathione (R03915, EC 1.8.4.2). Catalysed by protein-disulfide reductase (glutathione): 135081765.
  Glutathione <=> Cys-Gly + 5-Oxoproline (R11861, EC 4.3.2.7). Catalysed by glutathione-specific gamma-glutamylcyclotransferase: 135081479, 135081878.
  Glutathione => Glutathione disulfide. 2 Glutathione + ROOH <=> Glutathione disulfide + H2O + ROH (R12578, EC 1.11.1.27). Catalysed by peroxiredoxin 6: Prx6a (135087161).
  Spermidine => Spermine. S-Adenosylmethioninamine + Spermidine <=> 5'-Methylthioadenosine + Spermine (R02869, EC 2.5.1.22). Catalysed by spermine synthase: Sms (135071262).
  Tryparedoxin => Tryparedoxin disulfide. 2'-Deoxyribonucleoside diphosphate + Tryparedoxin disulfide + H2O <=> Ribonucleoside diphosphate + Tryparedoxin (R08363, EC 1.17.4.1). Catalysed by ribonucleoside-diphosphate reductase subunit M1: RnrL (135072511); ribonucleoside-diphosphate reductase subunit M2: RnrS (135078273).
  Trypanothione => Trypanothione disulfide. 2'-Deoxyribonucleoside diphosphate + Trypanothione disulfide + H2O <=> Ribonucleoside diphosphate + Trypanothione (R08364, EC 1.17.4.1). Catalysed by ribonucleoside-diphosphate reductase subunit M1: RnrL; ribonucleoside-diphosphate reductase subunit M2: RnrS.
  NADP+ => NADPH. Isocitrate + NADP+ <=> 2-Oxoglutarate + CO2 + NADPH + H+ (R00267, EC 1.1.1.42). Catalysed by isocitrate dehydrogenase: Idh (135071730), 135082903.
  NADP+ => NADPH. 6-Phospho-D-gluconate + NADP+ <=> D-Ribulose 5-phosphate + CO2 + NADPH + H+ (R01528, EC 1.1.1.44). Catalysed by 6-phosphogluconate dehydrogenase: Pgd (135086853).
  NADP+ => NADPH. beta-D-Glucose 6-phosphate + NADP+ <=> D-Glucono-1,5-lactone 6-phosphate + NADPH + H+ (R02736, EC 1.1.1.363, 1.1.1.49). Catalysed by glucose-6-phosphate 1-dehydrogenase: Zw (135087953).
  L-Ornithine => Putrescine. L-Ornithine <=> Putrescine + CO2 (R00670, EC 4.1.1.17). Catalysed by ornithine decarboxylase: 135082785.
  Putrescine => Spermidine. S-Adenosylmethioninamine + Putrescine <=> 5'-Methylthioadenosine + Spermidine (R01920, EC 2.5.1.16). Catalysed by spermidine synthase: SpdS (135072384).
  Cadaverine => Aminopropylcadaverine. S-Adenosylmethioninamine + Cadaverine <=> 5'-Methylthioadenosine + Aminopropylcadaverine (R08359, EC 2.5.1.16). Catalysed by spermidine synthase: SpdS.

Modules complete in this genome
  Glutathione biosynthesis, glutamate => glutathione (M00118)
